# Cytoskeleton organisation > microfilament network > actin-membrane compartment interaction > NET-type actin-membrane nexus protein families

Organism: Dioscorea dumetorum
Source: MapMan bin assignment (PLAZA 5.0)

Cytoskeleton organisation > microfilament network > actin-membrane compartment interaction > NET-type actin-membrane nexus protein families > actin-binding protein (NET1) (1):
- DDU509G0146

Cytoskeleton organisation > microfilament network > actin-membrane compartment interaction > NET-type actin-membrane nexus protein families > actin-binding protein (NET2) (3):
- DDU059G0065
- DDU256G0559
- DDU610G0004

Cytoskeleton organisation > microfilament network > actin-membrane compartment interaction > NET-type actin-membrane nexus protein families > actin-binding protein (NET3) (2):
- DDU898G0012
- DDU256G0144

Cytoskeleton organisation > microfilament network > actin-membrane compartment interaction > NET-type actin-membrane nexus protein families > actin-binding protein (NET4) (1):
- DDU059G0039

Identifier: 20.2.5.1
Parent bin: Cytoskeleton organisation > microfilament network > actin-membrane compartment interaction
Child terms with annotated genes: Cytoskeleton organisation > microfilament network > actin-membrane compartment interaction > NET-type actin-membrane nexus protein families > actin-binding protein (NET1) (1); Cytoskeleton organisation > microfilament network > actin-membrane compartment interaction > NET-type actin-membrane nexus protein families > actin-binding protein (NET2) (3); Cytoskeleton organisation > microfilament network > actin-membrane compartment interaction > NET-type actin-membrane nexus protein families > actin-binding protein (NET3) (2); Cytoskeleton organisation > microfilament network > actin-membrane compartment interaction > NET-type actin-membrane nexus protein families > actin-binding protein (NET4) (1)
